Phytohormone action > brassinosteroid > perception and signal transduction > scaffold protein (TTL)
Solanum lycopersicum, MapMan bin assignment (MapMan store resource 539)

Identifier: 11.3.2.5
Parent bin: Phytohormone action > brassinosteroid > perception and signal transduction

Genes assigned to this bin (3):
- Solyc10g007240
- Solyc07g062580
- LOC101267166 (inactive TPR repeat-containing thioredoxin TTL3-like)
